Organism: Rhinopithecus bieti. Proteins placed by automatic annotation (unreviewed entries).

Sub-pathway: isopentenyl diphosphate from (R)-mevalonate
Step 1 of 3: mevalonate kinase (EC 2.7.1.36). Genes: ENSRBIG00000041853.1 (A0A2K6ML18)
  (R)-mevalonate + ATP = (R)-5-phosphomevalonate + ADP + H(+) [RHEA:17065]
Step 2 of 3: phosphomevalonate kinase (EC 2.7.4.2). Genes: ENSRBIG00000032191.1 (A0A2K6KYA9)
  (R)-5-phosphomevalonate + ATP = (R)-5-diphosphomevalonate + ADP [RHEA:16341]

Pathway: isopentenyl diphosphate biosynthesis via mevalonate pathway (isoprenoid biosynthesis) in Rhinopithecus bieti.
